Pathway: Integrated stress response (ISR) signaling pathway - Campylobacter hepaticus
KEGG pathway chw04156
Organism: Campylobacter hepaticus (Prokaryotes > Bacteria > Campylobacterota > Campylobacter)
Genes are placed on KEGG's reference pathway by orthology. The organism may not use every step.
Only part of this genome's gene assignments is listed here.
Class: Cellular Processes > Cell growth and death

[Genes]
- dnaK (A2J15_002940): molecular chaperone DnaK [K04043]
- groL (A2J15_000885): chaperonin GroEL [K04077; EC 5.6.1.7]
- htpG (A2J15_004490): molecular chaperone HtpG [K04079]
- A2J15_000610: tRNA-Met [K14230]
